Organism: Raphidocelis subcapitata. Proteins placed by automatic annotation (unreviewed entries).

Sub-pathway: UDP-alpha-D-glucuronate from UDP-alpha-D-glucose
Step 1 of 1: UDP-glucose 6-dehydrogenase (EC 1.1.1.22). Genes: Rsub_03377 (A0A2V0NRH9)
  UDP-alpha-D-glucose + 2 NAD(+) + H2O = UDP-alpha-D-glucuronate + 2 NADH + 3 H(+) [RHEA:23596]

Pathway: UDP-alpha-D-glucuronate biosynthesis (nucleotide-sugar biosynthesis) in Raphidocelis subcapitata.
